# Benzoate degradation - Nocardia gipuzkoensis
KEGG pathway ngp00362
Organism: Nocardia gipuzkoensis (Prokaryotes > Bacteria > Actinomycetota > Nocardia)
Derived from the reference map by orthology, which does not show that the pathway is active here.
Only part of this genome's gene assignments is listed here.
Class: Metabolism > Xenobiotics biodegradation and metabolism

## Reactions
- 2-Hydroxycyclohexane-1-carbonyl-CoA => 2-Oxocyclohexane-1-carbonyl-CoA. 2-Hydroxycyclohexane-1-carbonyl-CoA + NAD+ <=> 2-Oxocyclohexane-1-carbonyl-CoA + NADH + H+ (R05582, EC 1.1.1.-). Catalysed by 2-hydroxycyclohexanecarboxyl-CoA dehydrogenase: fabG (LTT66_27830).
- 2-Oxo-2,3-dihydrofuran-5-acetate => 3-Oxoadipate. 2-Oxo-2,3-dihydrofuran-5-acetate + H2O <=> 3-Oxoadipate (R02991, EC 3.1.1.24). Catalysed by 3-oxoadipate enol-lactonase: LTT66_07055.
- Cyclohexane-1-carboxylate => trans-4-Hydroxycyclohexanecarboxylate. Cyclohexane-1-carboxylate + 2 Reduced ferredoxin + Oxygen + 2 H+ <=> trans-4-Hydroxycyclohexanecarboxylate + 2 Oxidized ferredoxin + H2O (R13327, EC 1.14.15.40). Catalysed by 3-phenylpropionate/trans-cinnamate dioxygenase ferredoxin reductase component: LTT66_04930, LTT66_32715.
- 2-Hydroxymuconate semialdehyde => 2-Hydroxy-2,4-pentadienoate. 2-Hydroxy-2,4-pentadienoate + Formate <=> 2-Hydroxymuconate semialdehyde + H2O (R02604, EC 3.7.1.9). Catalysed by 2-hydroxymuconate-semialdehyde hydrolase: LTT66_32650.
- 2-Hydroxy-2,4-pentadienoate => 4-Hydroxy-2-oxopentanoate. 2-Hydroxy-2,4-pentadienoate + H2O <=> 4-Hydroxy-2-oxopentanoate (R02601, EC 4.2.1.80). Catalysed by 2-keto-4-pentenoate hydratase: LTT66_14760, LTT66_15375, LTT66_28985, LTT66_34610.
- 4-Hydroxy-2-oxopentanoate => Acetaldehyde + Pyruvate. Acetaldehyde + Pyruvate <=> 4-Hydroxy-2-oxopentanoate (R00750, EC 4.1.3.39). Catalysed by 4-hydroxy 2-oxovalerate aldolase: dmpG (LTT66_15385), dmpG (LTT66_28995), dmpG (LTT66_34600).
- Acetaldehyde <=> Acetyl-CoA. Acetaldehyde + CoA + NAD+ <=> Acetyl-CoA + NADH + H+ (R00228, EC 1.2.1.10). Catalysed by acetaldehyde dehydrogenase: LTT66_15380, LTT66_28990, LTT66_34605.
- 2-Hydroxymuconate <=> gamma-Oxalocrotonate (R03966, EC 5.3.2.6). Catalysed by 4-oxalocrotonate tautomerase: LTT66_24535.
- 3-Oxoadipyl-CoA => Succinyl-CoA + Acetyl-CoA. Succinyl-CoA + Acetyl-CoA <=> CoA + 3-Oxoadipyl-CoA (R00829, EC 2.3.1.16). Catalysed by acetyl-CoA acyltransferase: LTT66_15540, LTT66_15680, LTT66_02085, LTT66_06890, LTT66_11060, LTT66_19865, LTT66_21910, LTT66_34245.
- 2-Carboxy-2,5-dihydro-5-oxofuran-2-acetate <=> 2-Oxo-2,3-dihydrofuran-5-acetate. 2-Carboxy-2,5-dihydro-5-oxofuran-2-acetate <=> 2-Oxo-2,3-dihydrofuran-5-acetate + CO2 (R03470, EC 4.1.1.44). Catalysed by 4-carboxymuconolactone decarboxylase: LTT66_31100, LTT66_34820, LTT66_35125.
- Pimeloyl-CoA => 6-Carboxyhex-2-enoyl-CoA. Pimeloyl-CoA + NAD+ <=> 6-Carboxyhex-2-enoyl-CoA + NADH + H+ (R05311, EC 1.3.1.62). Catalysed by pimeloyl-CoA dehydrogenase large subunit: LTT66_19535; pimeloyl-CoA dehydrogenase small subunit: LTT66_10295.
- 3-Hydroxypimeloyl-CoA => 3-Oxopimeloyl-CoA. 3-Hydroxypimeloyl-CoA + NAD+ <=> 3-Oxopimeloyl-CoA + NADH + H+ (R05305, EC 1.1.1.35). Catalysed by 3-hydroxyacyl-CoA dehydrogenase / enoyl-CoA hydratase / 3-hydroxybutyryl-CoA epimerase: LTT66_14130.
- 3-Oxopimeloyl-CoA => Glutaryl-CoA. 3-Oxopimeloyl-CoA + CoA <=> Glutaryl-CoA + Acetyl-CoA (R05586, EC 2.3.1.16). Catalysed by acetyl-CoA acyltransferase: LTT66_15540, LTT66_15680, LTT66_02085, LTT66_06890, LTT66_11060, LTT66_19865, LTT66_21910, LTT66_34245.
- Glutaryl-CoA => Crotonoyl-CoA. Glutaryl-CoA + Electron-transferring flavoprotein <=> Crotonoyl-CoA + Reduced electron-transferring flavoprotein + CO2 (R02488, EC 1.3.8.6). Catalysed by glutaryl-CoA dehydrogenase: LTT66_18530.
- Crotonoyl-CoA => (S)-3-Hydroxybutanoyl-CoA. (S)-3-Hydroxybutanoyl-CoA <=> Crotonoyl-CoA + H2O (R03026, EC 4.2.1.17). Catalysed by enoyl-CoA hydratase: LTT66_06245, LTT66_22290, LTT66_24795, LTT66_29360; 3-hydroxyacyl-CoA dehydrogenase / enoyl-CoA hydratase / 3-hydroxybutyryl-CoA epimerase: LTT66_14130.
- (S)-3-Hydroxybutanoyl-CoA => Acetoacetyl-CoA. (S)-3-Hydroxybutanoyl-CoA + NADP+ <=> Acetoacetyl-CoA + NADPH + H+ (R01976, EC 1.1.1.157). Catalysed by 3-hydroxybutyryl-CoA dehydrogenase: LTT66_09150, LTT66_15400.
- Acetoacetyl-CoA => Acetyl-CoA. 2 Acetyl-CoA <=> CoA + Acetoacetyl-CoA (R00238, EC 2.3.1.16, 2.3.1.9). Catalysed by acetyl-CoA C-acetyltransferase: LTT66_05990, LTT66_10535, LTT66_10590, LTT66_14125, LTT66_15540, LTT66_15680, LTT66_15700, LTT66_18495, LTT66_27850, LTT66_34350, LTT66_35190; acetyl-CoA acyltransferase: LTT66_15540, LTT66_15680, LTT66_02085, LTT66_06890, LTT66_11060, LTT66_19865, LTT66_21910, LTT66_34245.
- 2,3-Dihydroxybenzoate => 3-Carboxy-2-hydroxymuconate semialdehyde. 2,3-Dihydroxybenzoate + Oxygen <=> 3-Carboxy-2-hydroxymuconate semialdehyde (R01507, EC 1.13.11.14). Catalysed by 2,3-dihydroxy-p-cumate/2,3-dihydroxybenzoate 3,4-dioxygenase: LTT66_32645.
